Organism: Thermoanaerobacter pseudethanolicus ATCC 33223. Proteins placed by automatic annotation (unreviewed entries).

Sub-pathway: (S)-tetrahydrodipicolinate from L-aspartate
Step 1 of 4: aspartate kinase (EC 2.7.2.4). Genes: Teth39_1198 (B0K9N9)
  L-aspartate + ATP = 4-phospho-L-aspartate + ADP [RHEA:23776]
Step 2 of 4: aspartate-semialdehyde dehydrogenase (EC 1.2.1.11). Genes: asd (Teth39_1501, B0KAL6)
  L-aspartate 4-semialdehyde + phosphate + NADP(+) = 4-phospho-L-aspartate + NADPH + H(+) [RHEA:24284]
Step 4 of 4: 4-hydroxy-tetrahydrodipicolinate reductase (EC 1.17.1.8). Genes: dapB (Teth39_1503, B0KAL8)
  (S)-2,3,4,5-tetrahydrodipicolinate + NAD(+) + H2O = (2S,4S)-4-hydroxy-2,3,4,5-tetrahydrodipicolinate + NADH + H(+) [RHEA:35323]
  (S)-2,3,4,5-tetrahydrodipicolinate + NADP(+) + H2O = (2S,4S)-4-hydroxy-2,3,4,5-tetrahydrodipicolinate + NADPH + H(+) [RHEA:35331]

Sub-pathway: DL-2,6-diaminopimelate from LL-2,6-diaminopimelate
Step 1 of 1: diaminopimelate epimerase (EC 5.1.1.7). Genes: dapF (Teth39_1327, B0KA18)
  (2S,6S)-2,6-diaminopimelate = meso-2,6-diaminopimelate [RHEA:15393]

Sub-pathway: L-lysine from DL-2,6-diaminopimelate
Step 1 of 1: diaminopimelate decarboxylase (EC 4.1.1.20). Genes: lysA (Teth39_0559, B0K776)
  meso-2,6-diaminopimelate + H(+) = L-lysine + CO2 [RHEA:15101]

Pathway: L-lysine biosynthesis via DAP pathway (amino-acid biosynthesis) in Thermoanaerobacter pseudethanolicus ATCC 33223.
